L-proline biosynthesis in Paenibacillus lycopersici

Class: Amino-acid biosynthesis. Proteins placed by automatic annotation (unreviewed entries).

Sub-pathway: L-glutamate 5-semialdehyde from L-glutamate
Step 1 of 2: glutamate 5-kinase (EC 2.7.2.11). Genes: proB (GXP70_18705, A0A6C0FXG4)
  L-glutamate + ATP = L-glutamyl 5-phosphate + ADP [RHEA:14877]
Step 2 of 2: glutamate-5-semialdehyde dehydrogenase (EC 1.2.1.41). Genes: proA (GXP70_18710, A0A6C0FYR2)
  L-glutamate 5-semialdehyde + phosphate + NADP(+) = L-glutamyl 5-phosphate + NADPH + H(+) [RHEA:19541]

Sub-pathway: L-glutamate 5-semialdehyde from L-ornithine
Step 1 of 1: ornithine aminotransferase (EC 2.6.1.13). Genes: rocD (GXP70_17365, A0A6C0G1M5)
  a 2-oxocarboxylate + L-ornithine = L-glutamate 5-semialdehyde + an L-alpha-amino acid [RHEA:13877]

Sub-pathway: L-proline from L-glutamate 5-semialdehyde
Step 1 of 1: pyrroline-5-carboxylate reductase (EC 1.5.1.2). Genes: proC (GXP70_18715, A0A6C0FXJ8)
  L-proline + NAD(+) = (S)-1-pyrroline-5-carboxylate + NADH + 2 H(+) [RHEA:14105]
  L-proline + NADP(+) = (S)-1-pyrroline-5-carboxylate + NADPH + 2 H(+) [RHEA:14109]
Step 1 of 1: pyrroline-5-carboxylate reductase (EC 1.5.1.2). Genes: proC (GXP70_10040, A0A6C0G140)
  L-proline + NADP(+) = (S)-1-pyrroline-5-carboxylate + NADPH + 2 H(+) [RHEA:14109]
  L-proline + NAD(+) = (S)-1-pyrroline-5-carboxylate + NADH + 2 H(+) [RHEA:14105]
